Organism: Oryza sativa ssp. indica
Source: MapMan bin assignment (PLAZA 5.0)

Transporter (11):
OsR498G0101687800.01, OsR498G0305190000.01, OsR498G0407664200.01, OsR498G0407666500.01, OsR498G0407668300.01, OsR498G0612284500.01, OsR498G0612285300.01, OsR498G0612285800.01, OsR498G0816622500.01, OsR498G1018803300.01, OsR498G1018804000.01

Transporter (3):
OsR498G0100033300.01, OsR498G0204983100.01, OsR498G0612335000.01

Transporter trafficking factor (2):
OsR498G0307220100.01, OsR498G0713655300.01

MapMan bin: Nutrient uptake > phosphorus assimilation > phosphate uptake
Identifier: 25.3.2
Parent bin: Nutrient uptake > phosphorus assimilation
Child terms with annotated genes: Nutrient uptake > phosphorus assimilation > phosphate uptake > phosphate transporter (PHT1) (11); Nutrient uptake > phosphorus assimilation > phosphate uptake > phosphate transporter (PHO1) (3); Nutrient uptake > phosphorus assimilation > phosphate uptake > phosphate transporter trafficking factor (PHF1) (2)
